Organism: Solanum tuberosum
Source: MapMan bin assignment (Mercator4 v7, UniTato)

Genes assigned to this bin (1):
- Soltu.DM.01G006310

MapMan bin: Photosynthesis > photophosphorylation > chlororespiration > NADH dehydrogenase-like (NDH) complex > assembly and maintenance > assembly factor *(CRR42)
Identifier: 1.1.8.1.6.9
Parent bin: Photosynthesis > photophosphorylation > chlororespiration > NADH dehydrogenase-like (NDH) complex > assembly and maintenance
